Organism: Vanilla planifolia
Source: MapMan bin assignment (PLAZA 5.0)

Piccolo module (6):
HPP92_004791, HPP92_009426, HPP92_017467, HPP92_008311, HPP92_015734, HPP92_004738

Assembly platform (7):
HPP92_000451, HPP92_000450, HPP92_000536, HPP92_000545, HPP92_000393, HPP92_000535, HPP92_002819

TINTIN module (1):
HPP92_014051

Helicase component RVB (2):
HPP92_019986, HPP92_018992

Module shared with complexes (3):
HPP92_025698, HPP92_025882, HPP92_024389

MapMan bin: Chromatin organisation > post-translational histone modification > histone acetylation > NuA4 histone acetyltransferase complex
Identifier: 12.3.1.1
Parent bin: Chromatin organisation > post-translational histone modification > histone acetylation
Child terms with annotated genes: Chromatin organisation > post-translational histone modification > histone acetylation > NuA4 histone acetyltransferase complex > Piccolo module (6); Chromatin organisation > post-translational histone modification > histone acetylation > NuA4 histone acetyltransferase complex > assembly platform (7); Chromatin organisation > post-translational histone modification > histone acetylation > NuA4 histone acetyltransferase complex > TINTIN module (1); Chromatin organisation > post-translational histone modification > histone acetylation > NuA4 histone acetyltransferase complex > helicase component RVB (2); Chromatin organisation > post-translational histone modification > histone acetylation > NuA4 histone acetyltransferase complex > module shared with NuA4/SWR1 complexes (3)
